# Quorum sensing - Adhaeribacter swui
KEGG pathway aswu02024
Organism: Adhaeribacter swui (Prokaryotes > Bacteria > Bacteroidota > Adhaeribacter)
Genes are placed on KEGG's reference pathway by orthology. The organism may not use every step.
Class: Cellular Processes > Cellular community - prokaryotes

Genes:
  HUW51_05185: anthranilate synthase component I family protein [K01657; EC 4.1.3.27]
  HUW51_05175: aminodeoxychorismate/anthranilate synthase component II [K01658; EC 4.1.3.27]
  HUW51_08585: PhzF family phenazine biosynthesis protein [K06998; EC 5.3.3.17]
  HUW51_22030: ABC transporter substrate-binding protein [K02055]
  HUW51_22040: ABC transporter permease subunit [K02053]
  HUW51_22035: ABC transporter permease subunit [K02054]
  HUW51_07200: T9SS type A sorting domain-containing protein [K20276]
  HUW51_11425: long-chain fatty acid--CoA ligase [K01897; EC 6.2.1.3]
  HUW51_17565: cyclic nucleotide-binding domain-containing protein [K10914]
  HUW51_09825: beta-mannosidase [K01218; EC 3.2.1.78]
  ribD (HUW51_22770): bifunctional diaminohydroxyphosphoribosylaminopyrimidine deaminase/5-amino-6-(5-phosphoribosylamino)uracil reductase RibD [K11752; EC 3.5.4.26, 1.1.1.193]
  HUW51_09915: DMT family transporter [K09936]
  HUW51_13840: efflux transporter outer membrane subunit [K18139]
  HUW51_14015: efflux transporter outer membrane subunit [K18139]
  HUW51_21375: efflux transporter outer membrane subunit [K18139]
  HUW51_06990: ABC transporter substrate-binding protein [K02035]
  HUW51_04850: ABC transporter permease [K02033]
  HUW51_06985: ABC transporter permease [K02033]
  HUW51_06980: ABC transporter permease [K02034]
  HUW51_18655: ABC transporter permease [K02034]
  HUW51_07960: ABC transporter ATP-binding protein [K02031]
  yidC (HUW51_21475): membrane protein insertase YidC [K03217]
  secDF (HUW51_16605): protein translocase subunit SecDF [K12257]
  secE (HUW51_03395): preprotein translocase subunit SecE [K03073]
  secG (HUW51_21925): preprotein translocase subunit SecG [K03075]
  secY (HUW51_03230): preprotein translocase subunit SecY [K03076]
  yajC (HUW51_17240): preprotein translocase subunit YajC [K03210]
  secA (HUW51_03125): preprotein translocase subunit SecA [K03070; EC 7.4.2.8]
  ftsY (HUW51_04685): signal recognition particle-docking protein FtsY [K03110]
  ffh (HUW51_16250): signal recognition particle protein [K03106; EC 3.6.5.4]
  HUW51_19900: response regulator transcription factor [K07692]
  HUW51_05755: phospholipase C, phosphocholine-specific [K01114; EC 3.1.4.3]
